A KEGG organism pathway
Organism: Bacterium AB1 (Prokaryotes > Bacteria > unclassified Bacteria)
Projected from a reference pathway through KEGG orthologs, so not all of it need apply to this organism.
Only part of this genome's gene assignments is listed here.

[Reactions]
* L-Selenomethionine => Selenomethionyl-tRNA(Met). ATP + L-Selenomethionine + tRNA(Met) <=> AMP + Diphosphate + Selenomethionyl-tRNA(Met) (R04773, EC 6.1.1.10). Catalysed by methionyl-tRNA synthetase: metG (AB837_00304).
* Selenite => Hydrogen selenide. Hydrogen selenide + 3 NADP+ + 3 H2O <=> Selenite + 3 NADPH + 5 H+ (R03596, EC 1.8.1.9). Catalysed by thioredoxin reductase (NADPH): trxB_1 (AB837_00199), trxB_2 (AB837_00362).
* Methylselenic acid => Methaneselenol. 2 NADPH + 2 H+ + Methylselenic acid <=> 2 NADP+ + 2 H2O + Methaneselenol (R09372, EC 1.8.1.9). Catalysed by thioredoxin reductase (NADPH): trxB_1, trxB_2.

Name of this pathway: Selenocompound metabolism - Bacterium AB1
KEGG pathway baab00450
Class: Metabolism > Metabolism of other amino acids
